Organism: Nicoletella semolina. Proteins placed by automatic annotation (unreviewed entries).

Sub-pathway: glycolate from 2-phosphoglycolate
Step 1 of 1: phosphoglycolate phosphatase (EC 3.1.3.18). Genes: EV693_102148 (A0A4R2NBP0)
  2-phosphoglycolate + H2O = glycolate + phosphate [RHEA:14369]

Pathway: glycolate biosynthesis (organic acid metabolism) in Nicoletella semolina.
